A KEGG organism pathway
Organism: Staphylococcus sp. AntiMn-1 (Prokaryotes > Bacteria > Bacilli > Staphylococcus)
Projected from a reference pathway through KEGG orthologs, so not all of it need apply to this organism.
Only part of this genome's gene assignments is listed here.

## Reaction sequence 1
1) Chorismate <=> Isochorismate (R01717, EC 5.4.4.2). Catalysed by menaquinone-specific isochorismate synthase: AOB58_960.
2) Isochorismate => 2-Succinyl-5-enolpyruvyl-6-hydroxy-3-cyclohexene-1-carboxylate. Isochorismate + 2-Oxoglutarate <=> 2-Succinyl-5-enolpyruvyl-6-hydroxy-3-cyclohexene-1-carboxylate + CO2 (R08165, EC 2.2.1.9). Catalysed by 2-succinyl-5-enolpyruvyl-6-hydroxy-3-cyclohexene-1-carboxylate synthase: AOB58_959.
3) 2-Succinyl-5-enolpyruvyl-6-hydroxy-3-cyclohexene-1-carboxylate => (1R,6R)-6-Hydroxy-2-succinylcyclohexa-2,4-diene-1-carboxylate. 2-Succinyl-5-enolpyruvyl-6-hydroxy-3-cyclohexene-1-carboxylate <=> (1R,6R)-6-Hydroxy-2-succinylcyclohexa-2,4-diene-1-carboxylate + Pyruvate (R08166, EC 4.2.99.20). Catalysed by 2-succinyl-6-hydroxy-2,4-cyclohexadiene-1-carboxylate synthase: AOB58_958.
4) (1R,6R)-6-Hydroxy-2-succinylcyclohexa-2,4-diene-1-carboxylate => 2-Succinylbenzoate. 2-Succinylbenzoate + H2O <=> (1R,6R)-6-Hydroxy-2-succinylcyclohexa-2,4-diene-1-carboxylate (R04031, EC 4.2.1.113). Catalysed by o-succinylbenzoate synthase: AOB58_157.
5) 2-Succinylbenzoate => 2-Succinylbenzoyl-CoA. ATP + 2-Succinylbenzoate + CoA <=> AMP + Diphosphate + 2-Succinylbenzoyl-CoA (R04030, EC 6.2.1.26). Catalysed by o-succinylbenzoate---CoA ligase: AOB58_156.
6) 2-Succinylbenzoyl-CoA <=> 1,4-Dihydroxy-2-naphthoyl-CoA. 2-Succinylbenzoyl-CoA <=> 1,4-Dihydroxy-2-naphthoyl-CoA + H2O (R07263, EC 4.1.3.36). Catalysed by naphthoate synthase: AOB58_957.
7) 1,4-Dihydroxy-2-naphthoyl-CoA => 1,4-Dihydroxy-2-naphthoate. 1,4-Dihydroxy-2-naphthoyl-CoA + H2O <=> 1,4-Dihydroxy-2-naphthoate + CoA (R07262, EC 3.1.2.28). Catalysed by 1,4-dihydroxy-2-naphthoyl-CoA hydrolase: AOB58_1048.
8) 1,4-Dihydroxy-2-naphthoate + all-trans-Polyprenyl diphosphate => Demethylmenaquinol. all-trans-Polyprenyl diphosphate + 1,4-Dihydroxy-2-naphthoate <=> Demethylmenaquinol + Diphosphate + CO2 (R10757, EC 2.5.1.74). Catalysed by 1,4-dihydroxy-2-naphthoate polyprenyltransferase: AOB58_961.
9) Demethylmenaquinol => Menaquinol. Demethylmenaquinol + S-Adenosyl-L-methionine <=> Menaquinol + S-Adenosyl-L-homocysteine (R09736, EC 2.1.1.163). Catalysed by demethylmenaquinone methyltransferase / 2-methoxy-6-polyprenyl-1,4-benzoquinol methylase: AOB58_462.

## Further reactions
* 2-Methoxy-6-all-trans-polyprenyl-1,4-benzoquinol => 5-Methoxy-2-methyl-3-(all-trans-polyprenyl)benzene-1,4-diol. S-Adenosyl-L-methionine + 2-Methoxy-6-all-trans-polyprenyl-1,4-benzoquinol <=> S-Adenosyl-L-homocysteine + 5-Methoxy-2-methyl-3-(all-trans-polyprenyl)benzene-1,4-diol (R09737, EC 2.1.1.201). Catalysed by demethylmenaquinone methyltransferase / 2-methoxy-6-polyprenyl-1,4-benzoquinol methylase: AOB58_462.
* 2-Polyprenyl-6-methoxy-1,4-benzoquinone + S-Adenosyl-L-methionine <=> 2-Polyprenyl-3-methyl-6-methoxy-1,4-benzoquinone + S-Adenosyl-L-homocysteine (R08774). Catalysed by demethylmenaquinone methyltransferase / 2-methoxy-6-polyprenyl-1,4-benzoquinol methylase: AOB58_462.

The pathway described above: Ubiquinone and other terpenoid-quinone biosynthesis - Staphylococcus sp. AntiMn-1
KEGG pathway stap00130
Class: Metabolism > Metabolism of cofactors and vitamins

## Modules complete in this genome
* Menaquinone biosynthesis, chorismate (+ polyprenyl-PP) => menaquinol (M00116)
